# Glutathione metabolism - Ligilactobacillus faecis
KEGG pathway lfd00480
Organism: Ligilactobacillus faecis (Prokaryotes > Bacteria > Bacilli > Ligilactobacillus)
Genes are placed on KEGG's reference pathway by orthology. The organism may not use every step.
Class: Metabolism > Metabolism of other amino acids

Glutathione biosynthesis, glutamate => glutathione (module M00118, partly present)
(1) L-Glutamate => gamma-L-Glutamyl-L-cysteine. ATP + L-Glutamate + L-Cysteine <=> ADP + Orthophosphate + gamma-L-Glutamyl-L-cysteine (R00894, EC 6.3.2.2). Catalysed by glutamate---cysteine ligase: QFX10_02500, QFX10_06065; glutamate---cysteine ligase / glutathione synthase: QFX10_10600.
(2) gamma-L-Glutamyl-L-cysteine => Glutathione. ATP + gamma-L-Glutamyl-L-cysteine + Glycine <=> ADP + Orthophosphate + Glutathione (R00497, EC 6.3.2.3). Catalysed by glutamate---cysteine ligase / glutathione synthase: QFX10_10600.

Further reactions
* Cys-Gly => Glycine + L-Cysteine. Cys-Gly + H2O <=> L-Cysteine + Glycine (R00899, EC 3.4.11.2). Catalysed by aminopeptidase N: QFX10_07940.
* R-S-Cysteinylglycine => S-Substituted L-cysteine + Glycine. R-S-Cysteinylglycine + H2O <=> S-Substituted L-cysteine + Glycine (R04951, EC 3.4.11.2). Catalysed by aminopeptidase N: QFX10_07940.
* NADP+ => NADPH. 6-Phospho-D-gluconate + NADP+ <=> D-Ribulose 5-phosphate + CO2 + NADPH + H+ (R01528, EC 1.1.1.44). Catalysed by 6-phosphogluconate dehydrogenase: gndA (QFX10_10220).
* NADP+ => NADPH. beta-D-Glucose 6-phosphate + NADP+ <=> D-Glucono-1,5-lactone 6-phosphate + NADPH + H+ (R02736, EC 1.1.1.363, 1.1.1.49). Catalysed by glucose-6-phosphate 1-dehydrogenase: zwf (QFX10_00350).
* L-Ornithine => Putrescine. L-Ornithine <=> Putrescine + CO2 (R00670, EC 4.1.1.17). Catalysed by ornithine decarboxylase: QFX10_06140.
